Organism: Actinomadura bangladeshensis. Proteins placed by automatic annotation (unreviewed entries).

Sub-pathway: (R)-pantoate from 3-methyl-2-oxobutanoate
Step 1 of 2: 3-methyl-2-oxobutanoate hydroxymethyltransferase (EC 2.1.2.11). Genes: panB (E1284_08415, A0A4R4P9X0)
  (6R)-5,10-methylene-5,6,7,8-tetrahydrofolate + 3-methyl-2-oxobutanoate + H2O = 2-dehydropantoate + (6S)-5,6,7,8-tetrahydrofolate [RHEA:11824]
Step 2 of 2: 2-dehydropantoate 2-reductase (EC 1.1.1.169). Genes: E1284_00180 (A0A4R4PEQ4)
  (R)-pantoate + NADP(+) = 2-dehydropantoate + NADPH + H(+) [RHEA:16233]

Sub-pathway: beta-alanine from L-aspartate
Step 1 of 1: aspartate 1-decarboxylase (EC 4.1.1.11). Genes: panD (E1284_37545, A0A4R4NBJ0)
  L-aspartate + H(+) = beta-alanine + CO2 [RHEA:19497]

Sub-pathway: (R)-pantothenate from (R)-pantoate and beta-alanine
Step 1 of 1: pantoate--beta-alanine ligase (AMP-forming) (EC 6.3.2.1). Genes: panC (E1284_37540, A0A4R4N567)
  (R)-pantoate + beta-alanine + ATP = (R)-pantothenate + AMP + diphosphate + H(+) [RHEA:10912]

Pathway: (R)-pantothenate biosynthesis (cofactor biosynthesis) in Actinomadura bangladeshensis.
